A KEGG organism pathway
Organism: Naumovozyma castellii (Eukaryotes > Fungi > Ascomycetes > Saccharomycetes)
Projected from a reference pathway through KEGG orthologs, so not all of it need apply to this organism.

[Reactions]
  2-Aminoethylphosphonate => CMP-2-aminoethylphosphonate. CTP + 2-Aminoethylphosphonate <=> Diphosphate + CMP-2-aminoethylphosphonate (R04247, EC 2.7.7.14). Catalysed by ethanolamine-phosphate cytidylyltransferase: NCAS0A05190 (NCAS_0A05190).
  N-Trimethyl-2-aminoethylphosphonate => CMP-N-trimethyl-2-aminoethylphosphonate. CTP + N-Trimethyl-2-aminoethylphosphonate <=> Diphosphate + CMP-N-trimethyl-2-aminoethylphosphonate (R02590, EC 2.7.7.15). Catalysed by choline-phosphate cytidylyltransferase: NCAS0D01730 (NCAS_0D01730).
  CMP-N-trimethyl-2-aminoethylphosphonate => Diacylglyceryl-N-trimethyl-2-aminoethylphosphonate. CMP-N-trimethyl-2-aminoethylphosphonate + 1,2-Diacyl-sn-glycerol <=> CMP + Diacylglyceryl-N-trimethyl-2-aminoethylphosphonate (R04922, EC 2.7.8.2). Catalysed by diacylglycerol cholinephosphotransferase: NCAS0G02370 (NCAS_0G02370).

Name of this pathway: Phosphonate and phosphinate metabolism - Naumovozyma castellii
KEGG pathway ncs00440
Class: Metabolism > Metabolism of other amino acids
